Coenzyme A biosynthesis in Pontibacter virosus

Class: Cofactor biosynthesis. Proteins placed by automatic annotation (unreviewed entries).

Sub-pathway: CoA from (R)-pantothenate
Step 1 of 5: pantothenate kinase (EC 2.7.1.33). Genes: coaX (C8E01_107151, A0A2U1AVU3)
  (R)-pantothenate + ATP = (R)-4'-phosphopantothenate + ADP + H(+) [RHEA:16373]
Step 4 of 5: pantetheine-phosphate adenylyltransferase (EC 2.7.7.3). Genes: coaD (C8E01_103261, A0A2U1B137)
  (R)-4'-phosphopantetheine + ATP + H(+) = 3'-dephospho-CoA + diphosphate [RHEA:19801]
Step 5 of 5: dephospho-CoA kinase (EC 2.7.1.24). Genes: coaE (C8E01_11853, A0A2U1AP76)
  3'-dephospho-CoA + ATP = ADP + CoA + H(+) [RHEA:18245]
